Starch and sucrose metabolism - Roseovarius pelagicus
KEGG pathway rpel00500
Organism: Roseovarius pelagicus (Prokaryotes > Bacteria > Alphaproteobacteria > Roseovarius)
Genes are placed on KEGG's reference pathway by orthology. The organism may not use every step.
Class: Metabolism > Carbohydrate metabolism

[Reactions]
D-Glucose 1-phosphate => UDP-glucose. UTP + D-Glucose 1-phosphate <=> Diphosphate + UDP-glucose (R00289, EC 2.7.7.9). Catalysed by UTP--glucose-1-phosphate uridylyltransferase: galU (N7U68_12810).
D-Glucose 1-phosphate <=> D-Glucose 6-phosphate (R08639, EC 5.4.2.2). Catalysed by phosphomannomutase / phosphoglucomutase: N7U68_10355.
D-Glucose 1-phosphate => CDP-glucose. CTP + D-Glucose 1-phosphate <=> Diphosphate + CDP-glucose (R00956, EC 2.7.7.33). Catalysed by glucose-1-phosphate cytidylyltransferase: rfbF (N7U68_17335).
D-Glucose => D-Glucose 6-phosphate. ATP + D-Glucose <=> ADP + D-Glucose 6-phosphate (R00299, EC 2.7.1.2). Catalysed by glucokinase: N7U68_08715.
D-Glucose 6-phosphate <=> D-Fructose 6-phosphate (R00771, EC 5.3.1.9). Catalysed by glucose-6-phosphate isomerase: pgi (N7U68_01325).
